Carnitine biosynthesis in Molossus molossus

Class: Amine and polyamine biosynthesis. Proteins placed by automatic annotation (unreviewed entries).

Member: gamma-butyrobetaine dioxygenase (EC 1.14.11.1). Genes: HJG59_001395 (A0A7J8ENK7)
  4-(trimethylamino)butanoate + 2-oxoglutarate + O2 = carnitine + succinate + CO2 [RHEA:24028]
